10089 (GEMsforTrophicLevels): Heme degradation
Organism: Mus caroli
3 reactions and 3 genes.

1. Heme Oxygenase 1 (HOXG), EC 1.14.99.3
   5 H+ + heme + 3 NADPH + 3 O2 → biliverdin + CO + Fe2+ + 3 H2O + 3 NADP+  (cytosol)
   Genes: Hmox2 or Hmox1
   Evidence: PMID 16356137

2. Bilirubin Di-Glucuronide Production (BIDGLCURr)
   bilirubin-monoglucuronoside + UDP-glucuronate → bilirubin-bisglucuronoside + UDP  (endoplasmic reticulum)
   Genes: MGP_CAROLIEiJ_G0014392
   Evidence: PMID 6806320, 19880533

3. UDP-Glucuronosyltransferase 1-10 Precursor, Cytosol (UGT1A10c)
   bilirubin + UDP-glucuronate ⇌ bilirubin-monoglucuronoside + UDP  (cytosol)
   Evidence: PMID 21749716